A KEGG organism pathway
Organism: Granulicatella adiacens (Prokaryotes > Bacteria > Bacilli > Granulicatella)
Projected from a reference pathway through KEGG orthologs, so not all of it need apply to this organism.
Only part of this genome's gene assignments is listed here.

Reaction sequence 1
(1) UDP-glucose <=> UDP-alpha-D-galactose (R00291, EC 5.1.3.2). Catalysed by UDP-glucose 4-epimerase: galE (K8O88_02145), galE (K8O88_03500).
(2) UDP-alpha-D-galactose <=> UDP-alpha-D-galactofuranose (R00505, EC 5.4.99.9). Catalysed by UDP-galactopyranose mutase: glf (K8O88_02485).

Further reactions
alpha-D-Galactose 1-phosphate + UDP-glucose <=> UDP-alpha-D-galactose + D-Glucose 1-phosphate. UDP-glucose + alpha-D-Galactose 1-phosphate <=> D-Glucose 1-phosphate + UDP-alpha-D-galactose (R00955, EC 2.7.7.12). Catalysed by UDPglucose--hexose-1-phosphate uridylyltransferase: K8O88_01680, galT (K8O88_03505).
D-Tagatose 6-phosphate <=> D-Tagatose 1,6-bisphosphate. D-Tagatose 6-phosphate + ATP <=> D-Tagatose 1,6-bisphosphate + ADP (R03236, EC 2.7.1.11, 2.7.1.144). Catalysed by 6-phosphofructokinase 1: pfkA (K8O88_08925); tagatose 6-phosphate kinase: lacC (K8O88_05070).
D-Tagatose 1,6-bisphosphate <=> Glycerone phosphate + D-Glyceraldehyde 3-phosphate (R01069, EC 4.1.2.40). Catalysed by tagatose 1,6-diphosphate aldolase: lacD (K8O88_05430).
D-Tagatose 6-phosphate <=> D-Tagatose 1,6-bisphosphate. CTP + D-Tagatose 6-phosphate <=> CDP + D-Tagatose 1,6-bisphosphate (R03237, EC 2.7.1.11). Catalysed by 6-phosphofructokinase 1: pfkA.
D-Tagatose 6-phosphate <=> D-Tagatose 1,6-bisphosphate. UTP + D-Tagatose 6-phosphate <=> UDP + D-Tagatose 1,6-bisphosphate (R03238, EC 2.7.1.11). Catalysed by 6-phosphofructokinase 1: pfkA.
D-Tagatose 6-phosphate <=> D-Tagatose 1,6-bisphosphate. ITP + D-Tagatose 6-phosphate <=> IDP + D-Tagatose 1,6-bisphosphate (R03239, EC 2.7.1.11). Catalysed by 6-phosphofructokinase 1: pfkA.
Galactitol => Galactitol 1-phosphate. Galactitol + Protein N(pi)-phospho-L-histidine <=> Galactitol 1-phosphate + Protein histidine (R05570, EC 2.7.1.200). Catalysed by galactitol PTS system EIIA component: K8O88_08730; galactitol PTS system EIIB component: K8O88_08740.
alpha-D-Glucose <=> alpha-D-Glucose 6-phosphate. ATP + alpha-D-Glucose <=> ADP + alpha-D-Glucose 6-phosphate (R01786, EC 2.7.1.2). Catalysed by glucokinase: K8O88_01335, K8O88_02220.
Sucrose => D-Glucose + D-Fructose. Sucrose + H2O <=> D-Fructose + D-Glucose (R00801, EC 3.2.1.26). Catalysed by beta-fructofuranosidase: K8O88_08505, K8O88_09550.
Raffinose => Melibiose. Raffinose + H2O <=> Melibiose + D-Fructose (R02410, EC 3.2.1.26). Catalysed by beta-fructofuranosidase: K8O88_08505, K8O88_09550.
Stachyose => D-Gal alpha 1->6D-Gal alpha 1->6D-Glucose. Stachyose + H2O <=> D-Gal alpha 1->6D-Gal alpha 1->6D-Glucose + D-Fructose (R03635, EC 3.2.1.26). Catalysed by beta-fructofuranosidase: K8O88_08505, K8O88_09550.
D-Glucose 1-phosphate <=> UDP-glucose. UTP + D-Glucose 1-phosphate <=> Diphosphate + UDP-glucose (R00289, EC 2.7.7.9). Catalysed by UTP--glucose-1-phosphate uridylyltransferase: galU (K8O88_02320).
D-Glucose 1-phosphate <=> alpha-D-Glucose 6-phosphate (R00959, EC 5.4.2.2). Catalysed by phosphoglucomutase: K8O88_02975.
N-Acetyl-D-galactosamine => N-Acetyl-D-galactosamine 6-phosphate. N-Acetyl-D-galactosamine + Protein N(pi)-phospho-L-histidine <=> N-Acetyl-D-galactosamine 6-phosphate + Protein histidine (R08366, EC 2.7.1.-). Catalysed by N-acetylgalactosamine PTS system EIIA component: K8O88_07175; N-acetylgalactosamine PTS system EIIB component: K8O88_08785.
D-Galactosamine => D-Galactosamine 6-phosphate. D-Galactosamine + Protein N(pi)-phospho-L-histidine <=> D-Galactosamine 6-phosphate + Protein histidine (R08367, EC 2.7.1.-). Catalysed by N-acetylgalactosamine PTS system EIIA component: K8O88_07175.

This pathway is Galactose metabolism - Granulicatella adiacens.
KEGG pathway gad00052
Class: Metabolism > Carbohydrate metabolism

Modules complete in this genome
UDP-Galf biosynthesis, UDP-Glc => UDP-Galf (M01004)
